Pathway: Lipid and atherosclerosis - Ornithorhynchus anatinus (platypus)
KEGG pathway oaa05417
Organism: Ornithorhynchus anatinus (platypus) (Eukaryotes > Animals > Mammals > Monotremata)
The steps and any description are KEGG's general ones. This genome's genes are matched to them by orthology.
Class: Human Diseases > Cardiovascular disease

## Interactions and regulation (reference wiring, genes placed by orthology)
* [Protein]-N(epsilon)-(carboxymethyl)lysine/[Protein]-N(epsilon)-(carboxyethyl)lysine/[Protein]-pyrraline activates OLR1 and AGER.
* AGER indirectly activates Hydrogen peroxide/Superoxide.
* AGER indirectly activates the complex of RAC1 + CYBB + 100084242 [CYBA] + NCF1 + NCF2 + NCF4/100090637 [NCF4].
* The complex of RAC1 + CYBB + 100084242 [CYBA] + NCF1 + NCF2 + NCF4/100090637 [NCF4] activates Hydrogen peroxide/Superoxide.
* Hydrogen peroxide/Superoxide indirectly activates SRC.
* SRC activates RAC1, CDC42 and HRAS/KRAS/NRAS.
* SRC indirectly activates JAK2.
* JAK2 activates STAT3 by phosphorylation.
* HRAS/KRAS/NRAS activates MAPK1/MAPK3 and MAPK13 group (MAPK13, MAPK11, MAPK14, MAPK12).
* MAPK13 group indirectly activates NFKB1/RELA/100081469 [NFKB1].
* NFKB1/RELA/100081469 [NFKB1] represses expression of NOS3 and BCL2.
* NFKB1/RELA/100081469 [NFKB1] activates SELE, SELP, VCAM1, 103170567 [IL8], 100078975 [MMP1]/100077197 [MMP3], FAS/100083180 [TNFRSF6], 103165286 [IL1B], IL6 and TNF.
* MAPK1/MAPK3 indirectly activates NFKB1/RELA/100081469 [NFKB1].
* CDC42 activates MAP2K4/MAP2K7 and MAP2K3/MAP2K6.
* MAP2K3/MAP2K6 activates MAPK13 group by phosphorylation.
* MAP2K4/MAP2K7 activates MAPK9/MAPK8/MAPK10 by phosphorylation.
* MAPK9/MAPK8/MAPK10 activates FOS by phosphorylation.
* FOS induces expression of 103170567 [IL8].
* RAC1 activates MAP2K4/MAP2K7 and MAP2K3/MAP2K6.
* OLR1 activates ROCK2.
* OLR1 binds ARHGEF1.
* OLR1 indirectly activates MAPK9/MAPK8/MAPK10, PRKCA and the complex of RAC1 + CYBB + 100084242 [CYBA] + NCF1 + NCF2 + NCF4/100090637 [NCF4].
* ARHGEF1 activates 100078975 [MMP1] and RHOA/100079193 [RHOA].
* 100078975 [MMP1] activates RHOA/100079193 [RHOA].
* RHOA/100079193 [RHOA] activates ROCK2.
* ROCK2 inhibits NOS3 by phosphorylation.
* PRKCA indirectly activates POU2F2/POU2F1/POU2F3.
* POU2F2/POU2F1/POU2F3 induces expression of OLR1, CD40 and CD40LG.
* POU2F2/POU2F1/POU2F3 represses expression of CYP1A1/100074363 [CYP2B6]/100087745 [CYP2J].
* MAPK9/MAPK8/MAPK10 indirectly inhibits SOD2.
* PIK3CA group (PIK3CA, PIK3CD, PIK3CG, PIK3CB, PIK3R2, PIK3R3, PIK3R5, PIK3R1, 100084726 [PIK3R1_2_3]) activates Phosphatidylinositol-3,4,5-trisphosphate.
* Phosphatidylinositol-3,4,5-trisphosphate activates AKT1/AKT3/AKT2.
* AKT1/AKT3/AKT2 activates BCL2L1 and BCL2.
* AKT1/AKT3/AKT2 activates NOS3 by phosphorylation.
* AKT1/AKT3/AKT2 inhibits BAX and BAD by phosphorylation.
* HSPD1 group (HSPD1, HSPA2, HSPA8, HSPA4, HSP90AA1, HSP90AB1, HSP90B1, 100091897 [HSPA1_6_8], 114808021 [HSPA1_6_8]) activates TLR2.
* TLR2 activates the complex of MYD88 + TIRAP.
* NCF1 indirectly activates Hydrogen peroxide/Superoxide.
* LY96 binds TLR4/100077705 [TLR4].
* TLR4/100077705 [TLR4] activates the complex of MYD88 + TIRAP and TICAM2.
* TICAM2 activates TICAM1.
* TICAM1 activates the complex of TRAF3 + MIB1/MIB2.
* The complex of TRAF3 + MIB1/MIB2 activates TANK.
* TANK activates the complex of TBK1 + IKBKE.
* The complex of TBK1 + IKBKE activates IRF7 and IRF3 by phosphorylation.
* IRF7 induces expression of IFNK group (IFNK, IFN1, IFN3, IFNB1, 114807941 [IFNA], 114807967 [IFNA]).
* IRF3 induces expression of IFNK group.
* CD14 activates TLR4/100077705 [TLR4].
* MYD88 activates the complex of IRAK1 + TRAF6 + IRAK4/100088157 [IRAK4].
* TRAF6 activates the complex of MAP3K7 + TAB1/100090738 [MAP3K7IP1] + TAB2.
* MAP3K7 activates CHUK/IKBKB/IKBKG, MAP2K3/MAP2K6 and MAP2K4/MAP2K7 by phosphorylation.
* CHUK/IKBKB/IKBKG phosphorylates NFKBIA.
* NFKB1/RELA/100081469 [NFKB1] induces expression of SELE, SELP, VCAM1, 103170567 [IL8], 100078975 [MMP1]/100077197 [MMP3], FAS/100083180 [TNFRSF6], 103165286 [IL1B], IL6 and TNF.
* CD36 binds LYN.
* LYN activates PTK2 and VAV2/VAV3/VAV1.
* VAV2/VAV3/VAV1 activates RAC1.
* RAC1 activates the complex of CYBB + 100084242 [CYBA] + NCF1 + NCF2 + NCF4/100090637 [NCF4].
* The complex of PPARG + RXRG/100074625 [RXRA]/114811257 [RXRA] induces expression of CD36 and PPARG.
* TLR2 group (TLR2, TLR4, TLR6, 100077705 [TLR4]) activates the complex of MYD88 + TIRAP.
* TLR2 group indirectly activates MAPK1/MAPK3.
* MAPK1/MAPK3 indirectly activates RAP1A/RAP1B.
* RAP1A/RAP1B activates RAC1.
* OLR1 indirectly activates the complex of CYBB + 100084242 [CYBA] + NCF1 + NCF2 + NCF4/100090637 [NCF4].
* 100084242 [CYBA] activates Hydrogen peroxide/Superoxide.
* Hydrogen peroxide/Superoxide indirectly activates NFKB1/RELA/100081469 [NFKB1].
* NFKB1/RELA/100081469 [NFKB1] induces expression of 103170724 [CCL3], 100080367 [CXCL1_2_3]/100080388 [CXCL1_2_3], IL12A/IL12B, NLRP12/100090598 [NLRP3], IL18 and OLR1.
* MYD88 activates the complex of IRAK1 + TRAF6 + IRAK4/100088157 [IRAK4].
* Calcium cation activates CAMK2D group (CAMK2D, CAMK2A, CAMK2G, CAMK2B).
* CAMK2D group indirectly activates Hydrogen peroxide.
* TRAF6 activates the complex of MAP3K7 + TAB1/100090738 [MAP3K7IP1] + TAB2.
* The complex of MAP3K7 + TAB1/100090738 [MAP3K7IP1] + TAB2 activates CHUK/IKBKB/IKBKG by phosphorylation.
* NFKBIA dissociates from NFKB1/RELA/100081469 [NFKB1].
* HSPA5 inhibits ATF6, EIF2AK3 and ERN1.
* ERN1 activates TRAF2/100681066 [TRAF2].
* TRAF2/100681066 [TRAF2] activates MAP3K7, MAP3K5 and XBP1.
* MAP3K5 activates MAPK9/MAPK8/MAPK10 by phosphorylation.
* MAP3K7 indirectly activates NFKB1/RELA/100081469 [NFKB1].
* EIF2AK3 activates EIF2S1.
* EIF2S1 activates ATF4.
* ATF4 induces expression of DDIT3.
* DDIT3 induces expression of ERO1A.
* ERO1A indirectly activates ITPR1/100681668 [ITPR1].
* NLRP12/100090598 [NLRP3] binds 100087358 [PYCARD].
* 100087358 [PYCARD] binds 100078458 [CASP1].
* 100078458 [CASP1] activates 100078458 [CASP1].
* 100078458 [CASP1] activates 103165286 [IL1B] and IL18.
* TNFSF10 activates 103166210 [TNFRSF10A_B]/103166465 [TNFRSF10A_B]/103169510 [TNFRSF10A_B].
* 103166210 [TNFRSF10A_B]/103166465 [TNFRSF10A_B]/103169510 [TNFRSF10A_B] indirectly activates CASP8/100087835 [CASP8].
* CASP8/100087835 [CASP8] activates BID, CASP6, CASP3 and CASP7/114817891 [CASP7].
* VLDLR activates PIK3CA group.
* Phosphatidylinositol-3,4,5-trisphosphate activates PDPK1 and PLCB1 group (PLCB1, PLCB3, PLCB4, PLCB2, PLCG1).
* PLCB1 group activates D-myo-Inositol 1,4,5-trisphosphate.
* PDPK1 activates AKT1/AKT3/AKT2.
* AKT1/AKT3/AKT2 inhibits GSK3B by phosphorylation.
* GSK3B inhibits NFATC3 group (NFATC3, NFATC2, NFATC1, NFAT5, 100093569 [NFATC1]) by phosphorylation.
* Calcium cation binds CALM1 group (CALM1, CALM2, CALML4, CALM3, CALML3, 100085924 [CALM], 103165382 [CALM]).
* CALM1 group activates PPP3CB group (PPP3CB, PPP3CA, PPP3CC, PPP3R1, CHP1, 100080461 [PPP3C], 100084594 [PPP3C]).
* PPP3CB group activates NFATC3 group by dephosphorylation.
* TNF activates TNFRSF1A.
* TNFRSF1A indirectly activates CASP8/100087835 [CASP8].
* FASLG activates FAS/100083180 [TNFRSF6].
* FAS/100083180 [TNFRSF6] indirectly activates CASP8/100087835 [CASP8].
* OLR1 indirectly inhibits BCL2.
* OLR1 indirectly induces expression of BAX.
* BCL2 inhibits BAX.
* 100077443 [CYC] activates CASP9.
* 100077443 [CYC] binds APAF1.
* CASP9 activates CASP6, CASP3 and CASP7/114817891 [CASP7].

## Genes
* PIK3CA (100073788): phosphatidylinositol-4 [K00922; EC 2.7.1.153]
* PIK3CD (100074273): phosphatidylinositol 4,5-bisphosphate 3-kinase catalytic subunit delta isoform isoform X1 [K00922; EC 2.7.1.153]
* PIK3CG (100078046): phosphatidylinositol-4 [K00922; EC 2.7.1.153]
* PIK3CB (100086270): phosphatidylinositol-4,5-bisphosphate 3-kinase, catalytic subunit beta [K00922; EC 2.7.1.153]
* PLCG1 (100078757): 1-phosphatidylinositol-4 [K01116; EC 3.1.4.11]
* 100078458: caspase-1-like [K01370; EC 3.4.22.36]
* 100078975: interstitial collagenase-like [K01388; EC 3.4.24.7]
* 100077197: stromelysin-1-like [K01394; EC 3.4.24.17]
* APAF1 (100073402): apoptotic peptidase activating factor 1 [K02084]
* BAD (114810030): bcl2-associated agonist of cell death [K02158]
* BAX (114814649): apoptosis regulator BAX isoform X1 [K02159]
* BCL2 (114807635): apoptosis regulator Bcl-2 [K02161]
* CALM1 (100075369): calmodulin-like [K02183]
* CALM2 (100083509): calmodulin-2 [K02183]
* CALML4 (100085837): calmodulin-like protein 4 isoform X1 [K02183]
* 100085924: uncharacterized LOC100085924 [K02183]
* 103165382: calmodulin-A-like [K02183]
* CALM3 (114812128): calmodulin-3 [K02183]
* CALML3 (114816270): calmodulin-like protein 3 [K02183]
* CASP3 (100087105): caspase-3-like [K02187; EC 3.4.22.56]
* 100081469: nuclear factor NF-kappa-B p105 subunit-like [K02580]
* NFKB1 (100083819): nuclear factor NF-kappa-B p105 subunit-like [K02580]
* PIK3R2 (100080187): phosphoinositide-3-kinase, regulatory subunit 2 (beta) [K02649]
* PIK3R3 (100082075): phosphatidylinositol 3-kinase regulatory subunit gamma-like [K02649]
* PIK3R5 (100084050): phosphoinositide 3-kinase regulatory subunit 5-like [K02649]
* 100084726: phosphatidylinositol 3-kinase regulatory subunit alpha-like [K02649]
* PIK3R1 (103167126): phosphatidylinositol 3-kinase regulatory subunit alpha [K02649]
* PRKCA (100079107): protein kinase C alpha type-like [K02677; EC 2.7.11.13]
* HRAS (114809992): GTPase HRas [K02833]
* GSK3B (100092089): glycogen synthase kinase-3 beta-like [K03083; EC 2.7.11.26]
* TNF (100085643): tumor necrosis factor-like [K03156]
* TNFRSF1A (100085735): tumor necrosis factor receptor superfamily member 1A isoform X1 [K03158]
* CD40 (114806068): tumor necrosis factor receptor superfamily member 5 [K03160]
* CD40LG (100083615): CD40 ligand-like [K03161]
* 100681066: TNF receptor-associated factor 2-like [K03173; EC 2.3.2.27]
* TRAF2 (100681935): TNF receptor-associated factor 2 isoform X1 [K03173; EC 2.3.2.27]
* TRAF3 (100075919): TNF receptor-associated factor 3 [K03174]
* TRAF6 (100077058): TNF receptor-associated factor 6-like [K03175; EC 2.3.2.27]
* EIF2S1 (100074113): eukaryotic translation initiation factor 2 subunit 1-like [K03237]
* HSPA2 (100079663): heat shock-related 70 kDa protein 2-like [K03283, K26598]
* HSPA8 (100080044): heat shock cognate 71 kDa protein-like [K03283]
* 100091897: heat shock 70 kDa protein 1-like [K03283]
* 114808021: LOW QUALITY PROTEIN: heat shock 70 kDa protein 1A-like [K03283]
* HSPD1 (100085979): heat shock 60kDa protein 1 (chaperonin) [K04077; EC 5.6.1.7]
* HSP90AA1 (100082891): heat shock protein HSP 90-alpha-like [K04079]
* HSP90AB1 (100089224): heat shock cognate protein HSP 90-beta-like [K04079]
* PPP3CB (100073776): protein phosphatase 3, catalytic subunit, beta isozyme [K04348; EC 3.1.3.16]
* 100080461: calcineurin subunit A-like [K04348; EC 3.1.3.16]
* PPP3CA (100083890): protein phosphatase 3, catalytic subunit, alpha isozyme [K04348; EC 3.1.3.16]
* 100084594: calcineurin subunit A-like [K04348; EC 3.1.3.16]
* PPP3CC (100087467): protein phosphatase 3, catalytic subunit, gamma isozyme [K04348; EC 3.1.3.16]
* RAP1A (100076731): ras-related protein Rap-1A [K04353]
* MAPK1 (100085480): mitogen-activated protein kinase 1-like [K04371; EC 2.7.11.24]
* MAPK3 (100086487): mitogen-activated protein kinase 3 [K04371; EC 2.7.11.24]
* ATF4 (100089902): cyclic AMP-dependent transcription factor ATF-4-like [K04374]
* FOS (100075021): proto-oncogene c-Fos-like [K04379]
* FASLG (100081646): tumor necrosis factor ligand superfamily member 6-like [K04389]
* 100083180: tumor necrosis factor receptor superfamily member 6-like [K04390]
* FAS (103165091): tumor necrosis factor receptor superfamily member 6 isoform X1 [K04390]
* CD14 (100682230): monocyte differentiation antigen CD14-like [K04391]
* RAC1 (100076220): ras-related C3 botulinum toxin substrate 1-like [K04392]
* CDC42 (100086186): cell division control protein 42 homolog [K04393]
* CASP6 (100074650): caspase-6-like [K04396; EC 3.4.22.59]
* CASP7 (100082745): caspase-7-like [K04397; EC 3.4.22.60]
* 114817891: caspase-7-like [K04397; EC 3.4.22.60]
* CASP8 (100082949): caspase-8-like [K04398; EC 3.4.22.61]
* 100087835: caspase-8-like [K04398; EC 3.4.22.61]
* CASP9 (100092345): caspase-9-like [K04399; EC 3.4.22.62]
* 100090738: TGF-beta-activated kinase 1 and MAP3K7-binding protein 1-like [K04403]
* TAB1 (100091969): TGF-beta-activated kinase 1 and MAP3K7-binding protein 1-like [K04403]
* TAB2 (100074866): TGF-beta-activated kinase 1 and MAP3K7-binding protein 2-like [K04404]
* MAP3K5 (100081079): mitogen-activated protein kinase kinase kinase 5 [K04426; EC 2.7.11.25]
* MAP3K7 (100076229): mitogen-activated protein kinase kinase kinase 7 [K04427; EC 2.7.11.25]
* MAP2K4 (100091407): dual specificity mitogen-activated protein kinase kinase 4-like [K04430; EC 2.7.12.2]
* MAP2K7 (100089737): dual specificity mitogen-activated protein kinase kinase 7 isoform X3 [K04431; EC 2.7.12.2]
* MAP2K3 (100080734): dual specificity mitogen-activated protein kinase kinase 3-like [K04432; EC 2.7.12.2]
* MAP2K6 (100078394): dual specificity mitogen-activated protein kinase kinase 6-like [K04433; EC 2.7.12.2]
* MAPK9 (100073424): mitogen-activated protein kinase 9 [K04440; EC 2.7.11.24]
* MAPK8 (100076033): mitogen-activated protein kinase 8 [K04440; EC 2.7.11.24]
* MAPK10 (100082590): uncharacterized LOC100082590 [K04440; EC 2.7.11.24]
* MAPK13 (100078507): mitogen-activated protein kinase 13-like [K04441; EC 2.7.11.24]
* MAPK11 (100091330): mitogen-activated protein kinase 11-like [K04441; EC 2.7.11.24]
* MAPK14 (100092264): mitogen-activated protein kinase 14 isoform X1 [K04441; EC 2.7.11.24]
* MAPK12 (100093026): mitogen-activated protein kinase 12-like [K04441; EC 2.7.11.24]
* NFATC3 (100073470): nuclear factor of activated T-cells, cytoplasmic, calcineurin-dependent 3 [K04446, K17333]
* NFATC2 (100077893): nuclear factor of activated T-cells, cytoplasmic, calcineurin-dependent 2 [K04446, K17332]
* NFATC1 (100078396): nuclear factor of activated T-cells [K04446]
* NFAT5 (100079055): nuclear factor of activated T-cells 5, tonicity-responsive [K04446]
* 100093569: nuclear factor of activated T-cells [K04446]
* JAK2 (100074305): tyrosine-protein kinase JAK2-like [K04447; EC 2.7.10.2]
* TP53 (100092821): cellular tumor antigen p53 [K04451]
* DDIT3 (103167225): DNA damage-inducible transcript 3 protein [K04452]
* AKT1 (100081473): RAC-alpha serine/threonine-protein kinase-like [K04456; EC 2.7.11.1]
* AKT3 (100083320): RAC-gamma serine/threonine-protein kinase-like [K04456; EC 2.7.11.1]
* AKT2 (100090267): RAC-beta serine/threonine-protein kinase isoform X2 [K04456; EC 2.7.11.1]
* CHUK (100082351): conserved helix-loop-helix ubiquitous kinase [K04467; EC 2.7.11.10]
* RHOA (100073519): transforming protein RhoA-like [K04513]
* 100079193: transforming protein RhoA-like [K04513]
* CAMK2D (100074083): calcium/calmodulin-dependent protein kinase type II subunit delta isoform X1 [K04515; EC 2.7.11.17]
* CAMK2A (100079279): calcium/calmodulin-dependent protein kinase type II subunit alpha-like [K04515; EC 2.7.11.17]
* CAMK2G (100089453): calcium/calmodulin-dependent protein kinase type II subunit gamma-like [K04515; EC 2.7.11.17]
* CAMK2B (100089905): calcium/calmodulin-dependent protein kinase type II subunit beta isoform X1 [K04515; EC 2.7.11.17]
* 103165286: interleukin 1 beta [K04519]
* SOD2 (100090175): superoxide dismutase [Mn] [K04564; EC 1.15.1.1]
* BCL2L1 (107546921): bcl-2-like protein 1 [K04570]
* STAT3 (100087932): signal transducer and activator of transcription 3 isoform X2 [K04692]
* TNFSF10 (100074849): tumor necrosis factor ligand superfamily member 10-like [K04721]
* 103166210: tumor necrosis factor receptor superfamily member 10A/B [K04722]
* 103166465: tumor necrosis factor receptor superfamily member 10A/B [K04722]
* 103169510: tumor necrosis factor receptor superfamily member 10A/B [K04722]
* BID (100088569): uncharacterized LOC100088569 [K04726]
* MYD88 (100077067): myeloid differentiation primary response protein MyD88-like [K04729]
* IRAK1 (100077683): interleukin-1 receptor-associated kinase 1-like [K04730; EC 2.7.11.1]
* 100088157: interleukin-1 receptor-associated kinase 4-like [K04733; EC 2.7.11.1]
* IRAK4 (100093279): interleukin-1 receptor-associated kinase 4-like [K04733; EC 2.7.11.1]
* NFKBIA (100090081): NF-kappa-B inhibitor alpha-like [K04734]
* RELA (100074633): transcription factor p65-like [K04735]
* ITPR1 (100075749): inositol 1,4,5-trisphosphate receptor type 1 isoform X1 [K04958]
* 100681668: inositol 1 [K04958]
* LY96 (103165477): lymphocyte antigen 96 [K05400]
* TIRAP (100084424): toll/interleukin-1 receptor domain-containing adapter protein-like [K05403]
* IL6 (100083298): interleukin-6-like [K05405]
* IL12A (100086041): uncharacterized LOC100086041 [K05406]
* 103170724: C-C motif chemokine 3 [K05408]
* TICAM2 (100077327): toll-like receptor adaptor molecule 2 [K05409]
* TBK1 (100076520): TANK-binding kinase 1 [K05410; EC 2.7.11.10]
* IRF3 (114814621): interferon regulatory factor 3 [K05411]
* IFNK (100075136): type I interferon 2 [K05414]
* IFN1 (100075287): type I interferon 1 [K05414]
* IFN3 (100075323): type I interferon 3 [K05414]
* 114807941: interferon alpha [K05414]
* 114807967: interferon alpha [K05414]
* IFNB1 (100082925): type I interferon 6 [K05415]
* IL12B (100074930): interleukin-12 subunit beta-like [K05425]
* IL18 (100083773): interleukin-18-like [K05482]
* 100080367: C-X-C motif chemokine 1/2/3 [K05505]
* 100080388: c-X-C motif chemokine 2-like [K05505]
* NFE2L2 (100084872): nuclear factor erythroid 2-related factor 2-like [K05638]
* ABCA1 (100075984): ATP-binding cassette, sub-family A (ABC1), member 1 [K05641]
* ABCG1 (100077803): ATP-binding cassette, sub-family G (WHITE), member 1 [K05679]
* SRC (107547224): proto-oncogene tyrosine-protein kinase Src isoform X1 [K05704; EC 2.7.10.2]
* PTK2 (100076789): PTK2 protein tyrosine kinase 2 [K05725; EC 2.7.10.2]
* VAV2 (100073433): vav 2 guanine nucleotide exchange factor [K05730]
* VAV3 (100075831): guanine nucleotide exchange factor VAV3-like [K05730]
* VAV1 (100085604): proto-oncogene vav-like [K05730]
* TICAM1 (100086769): TIR domain-containing adapter molecule 1-like [K05842]
* LYN (100079507): tyrosine-protein kinase Lyn-like [K05854; EC 2.7.10.2]
* PLCB1 (100078508): 1-phosphatidylinositol-4 [K05858; EC 3.1.4.11]
* PLCB3 (100081349): 1-phosphatidylinositol 4,5-bisphosphate phosphodiesterase beta-3 [K05858; EC 3.1.4.11]
* PLCB4 (100084272): 1-phosphatidylinositol 4,5-bisphosphate phosphodiesterase beta-4 isoform X1 [K05858; EC 3.1.4.11]
* PLCB2 (100086536): 1-phosphatidylinositol 4,5-bisphosphate phosphodiesterase beta-2 [K05858; EC 3.1.4.11]
* CD36 (100073807): CD36 molecule (thrombospondin receptor) [K06259]
* PPP3R1 (100083665): calcineurin subunit B type 1-like [K06268]
* CHP1 (100091649): calcium-binding protein p22-like [K06268]
* PDPK1 (100089083): 3-phosphoinositide-dependent protein kinase 1-like [K06276; EC 2.7.11.1]
* SELE (103170505): E-selectin [K06494]
* SELP (100083867): uncharacterized LOC100083867 [K06496]
* VCAM1 (100091415): vascular cell adhesion protein 1-like [K06527]
* IKBKB (100078925): inhibitor of kappa light polypeptide gene enhancer in B-cells, kinase beta [K07209; EC 2.7.11.10]
* IKBKG (100073613): NF-kappa-B essential modulator-like [K07210]
* IKBKE (100077063): inhibitor of kappa light polypeptide gene enhancer in B-cells, kinase epsilon [K07211; EC 2.7.11.10]
* CYP1A1 (100080942): cytochrome 1A1 [K07408; EC 1.14.14.1]
* 100087745: cytochrome P450 2J2-like [K07418; EC 1.14.14.1, 1.14.14.73, 1.14.14.74, 1.14.14.75]
* KRAS (100085430): GTPase KRas-like [K07827]
* NRAS (100074671): GTPase NRas [K07828]
* RAP1B (100079331): ras-related protein Rap-1b-like [K07836]
* CYBB (100082988): cytochrome b-245 heavy chain-like [K08008, K21421; EC 1.-.-.-]
* 100084242: cytochrome b-245 light chain-like [K08009]
* NCF2 (100085817): neutrophil cytosol factor 2-like [K08010]
* NCF1 (100088825): neutrophil cytosol factor 1-like [K08011]
* NCF4 (100086183): neutrophil cytosol factor 4-like [K08012]
* 100090637: neutrophil cytosol factor 4-like [K08012]
* 100074625: retinoic acid receptor RXR-alpha-like [K08524]
* 114811257: retinoic acid receptor RXR-alpha-like [K08524]
* RXRG (114817203): retinoic acid receptor RXR-gamma [K08526]
* PPARG (100080852): peroxisome proliferator-activated receptor gamma [K08530]
* 100077443: cytochrome c-like [K08738]
* APOA1 (100087391): apolipoprotein A-I-like [K08757]
* APOA4 (100087369): apolipoprotein A-IV-like [K08760]
* OLR1 (100092611): oxidized low-density lipoprotein receptor 1-like [K08763]
* ERN1 (100079980): endoplasmic reticulum to nucleus signaling 1 [K08852; EC 2.7.11.1, 3.1.26.-]
* EIF2AK3 (100081193): eukaryotic translation initiation factor 2-alpha kinase 3 [K08860; EC 2.7.11.1]
* XBP1 (100077370): LOW QUALITY PROTEIN: X-box-binding protein 1 [K09027]
* ATF6 (100091907): activating transcription factor 6 [K09054]
* POU2F2 (100081261): POU domain, class 2, transcription factor 2 isoform X1 [K09364]
* POU2F1 (100082552): LOW QUALITY PROTEIN: POU domain, class 2, transcription factor 1 [K09364]
* POU2F3 (100083699): POU domain, class 2, transcription factor 3 [K09364]
* IRF7 (103167211): interferon regulatory factor 7 [K09447]
* HSP90B1 (100076224): endoplasmin-like [K09487]
* HSPA4 (100079141): heat shock 70 kDa protein 4-like [K09489]
* HSPA5 (100681083): 78 kDa glucose-regulated protein-like [K09490; EC 5.6.1.10]
* 103170567: interleukin 8 [K10030]
* TLR2 (100081248): toll-like receptor 2-like [K10159]
* 100077705: toll-like receptor 4-like [K10160]
* TLR4 (114811053): toll-like receptor 4 [K10160]
* TLR6 (100082295): toll-like receptor 6 [K10169]
* MIB1 (100075483): E3 ubiquitin-protein ligase MIB1 [K10645; EC 2.3.2.27]
* MIB2 (100078108): E3 ubiquitin-protein ligase MIB2 isoform X1 [K10645; EC 2.3.2.27]
* ERO1A (100085114): ERO1-like (S. cerevisiae) [K10950; EC 1.8.4.-]
* ARHGEF1 (100078658): LOW QUALITY PROTEIN: rho guanine nucleotide exchange factor 1 [K12330]
* LDLR (100079454): low density lipoprotein receptor [K12473]
* TANK (100077165): TRAF family member-associated NF-kappa-B activator-like [K12650]
* 100087358: apoptosis-associated speck-like protein containing a CARD-like [K12799]
* NLRP12 (100087792): NLR family, pyrin domain containing 12 [K12800]
* 100090598: NACHT, LRR and PYD domains-containing protein 3 [K12800]
* NOS3 (100091599): nitric oxide synthase 3 (endothelial cell) [K13242; EC 1.14.13.39]
* APOB (100080258): apolipoprotein B (including Ag(x) antigen) [K14462]
* ROCK2 (100073941): rho-associated protein kinase 2-like [K17388; EC 2.7.11.39]
* 100074363: cytochrome P450 family 2 subfamily B6 [K17709; EC 1.14.14.-]
* AGER (100090019): advanced glycosylation end product-specific receptor [K19722]
* VLDLR (100076346): very low-density lipoprotein receptor [K20053]
